Organism: Cellulomonas fimi ATCC 484, genome GCF_000212695.1 (Actinomycetota); 3 of 9 orthologous groups of one pathway present.

- UbiA, 4-hydroxybenzoate polyprenyltransferase (COG0382; EC 2.5.1.39): CELF_RS15970 (WP_013772304.1, 289 aa)
  an all-trans-polyprenyl diphosphate + 4-hydroxybenzoate = a 4-hydroxy-3-(all-trans-polyprenyl)benzoate + diphosphate
- UbiH, 2-polyprenyl-6-methoxyphenol hydroxylase (COG0654; EC 1.14.13.240): CELF_RS10465 (WP_013771224.1, 633 aa), CELF_RS15120 (WP_013772143.1, 376 aa), CELF_RS15165 (WP_013772152.1, 412 aa), CELF_RS18590 (WP_013772810.1, 436 aa)
  a 2-(all-trans-polyprenyl)phenol + NADPH + O2 + H(+) = a 3-(all-trans-polyprenyl)benzene-1,2-diol + NADP(+) + H2O
- UbiG, 2-polyprenyl-6-hydroxyphenol methylase (COG2227; EC 2.1.1.222): CELF_RS06030 (WP_013770360.1, 491 aa), CELF_RS08740 (WP_013770890.1, 374 aa), CELF_RS08895 (WP_197722532.1, 252 aa), CELF_RS11215 (WP_013771375.1, 196 aa), CELF_RS12700 (WP_013771666.1, 305 aa), CELF_RS16740 (WP_013772455.1, 556 aa)
  a 3-(all-trans-polyprenyl)benzene-1,2-diol + S-adenosyl-L-methionine = a 2-methoxy-6-(all-trans-polyprenyl)phenol + S-adenosyl-L-homocysteine + H(+)
Not found in this genome: UbiC (COG3161), UbiD (COG0043), UbiX (COG0163), AarF (COG0661), COQ7 (COG2941), COQ4 (COG5031)

Pathway or system: Ubiquinone biosynthesis.
